Pathway: Aldosterone synthesis and secretion - Chlorocebus sabaeus (green monkey)
KEGG pathway csab04925
Organism: Chlorocebus sabaeus (green monkey) (Eukaryotes > Animals > Mammals > Primates)
Genes are placed on KEGG's reference pathway by orthology. The organism may not use every step.
Class: Organismal Systems > Endocrine system

Interactions and regulation (reference wiring, genes placed by orthology)
AGT activates AGTR1.
AGTR1 activates GNAQ/GNA11.
GNAQ/GNA11 activates PLCB3 group (PLCB3, PLCB2, PLCB4, PLCB1).
PLCB3 group activates D-myo-Inositol 1,4,5-trisphosphate and Diacylglycerol.
PLCB3 group indirectly inhibits KCNK3/KCNK9.
D-myo-Inositol 1,4,5-trisphosphate activates ITPR1/ITPR2/ITPR3.
Diacylglycerol activates PRKCA group (PRKCA, PRKCB, PRKCG, PRKCE).
PRKCA group acts indirectly on PRKD3/PRKD1/PRKD2 (phosphorylation).
PRKD3/PRKD1/PRKD2 activates the complex of ATF1 + CREB1 group (CREB1, ATF2, ATF4, CREB3, CREB3L4, CREB3L2, CREB3L3, CREB3L1, CREB5, ATF6B) by phosphorylation.
Calcium cation activates CALM2 group (CALM2, CALM1, CALM3, CALML5, CALML3, CALML4).
CALM2 group activates CAMK1 group (CAMK1, CAMK1G, CAMK1D, CAMK2G, CAMK2B, CAMK2D, CAMK2A, CAMK4).
CAMK1 group activates the complex of ATF1 + CREB1 group by phosphorylation.
NR4A2 induces expression of CYP11B2 and STAR.
NR4A1 induces expression of CYP11B2 and STAR.
CREB1 group induces expression of CYP11B2 and STAR.
POMC is linked to MC2R (relation type not given).
MC2R activates GNAS/103243499 [GNAS].
GNAS/103243499 [GNAS] activates ADCY1 group (ADCY1, ADCY2, ADCY3, ADCY4, ADCY5, ADCY6, ADCY7, ADCY8, ADCY9).
ADCY1 group activates 3',5'-Cyclic AMP.
3',5'-Cyclic AMP activates PRKACG/PRKACB/PRKACA.
PRKACG/PRKACB/PRKACA activates the complex of ATF1 + CREB1 group by phosphorylation.
NPPA activates NPR1.
NPR1 activates 3',5'-Cyclic GMP.
3',5'-Cyclic GMP activates PDE2A.

Genes
103224104: 3 beta-hydroxysteroid dehydrogenase/Delta 5-->4-isomerase type 1 [K00070; EC 1.1.1.145, 5.3.3.1]
HSD3B2 (103224109): hydroxy-delta-5-steroid dehydrogenase, 3 beta- and steroid delta-isomerase 2 [K00070; EC 1.1.1.145, 5.3.3.1]
CYP11A1 (103245339): cytochrome P450 family 11 subfamily [K00498; EC 1.14.15.6]
CYP21A2 (103221724): cytochrome P450 family 21 subfamily [K00513; EC 1.14.14.16]
ATP1A4 (103223730): ATPase Na+/K+ transporting subunit alpha 4 [K01539; EC 7.2.2.13]
ATP1A2 (103223733): ATPase Na+/K+ transporting subunit alpha 2 [K01539; EC 7.2.2.13]
ATP1A1 (103224143): ATPase Na+/K+ transporting subunit alpha 1 [K01539; EC 7.2.2.13]
ATP1A3 (103234751): ATPase Na+/K+ transporting subunit alpha 3 [K01539; EC 7.2.2.13]
ATP1B1 (103230624): ATPase Na+/K+ transporting subunit beta 1 [K01540]
ATP1B3 (103241560): ATPase Na+/K+ transporting subunit beta 3 [K01540]
ATP1B2 (103242319): ATPase Na+/K+ transporting subunit beta 2 [K01540]
ATP1B4 (103247357): ATPase Na+/K+ transporting family member beta 4 [K01540]
CALM2 (103220326): calmodulin 2 [K02183]
CALM1 (103229541): calmodulin 1 [K02183]
CALM3 (103234915): calmodulin 3 [K02183]
CALML5 (103237820): calmodulin like 5 [K02183]
CALML3 (103237822): calmodulin like 3 [K02183]
CALML4 (103245424): calmodulin like 4 [K02183]
PRKCA (103243171): protein kinase [K02677; EC 2.7.11.13]
AGTR1 (103241511): angiotensin II receptor type 1 [K04166]
MC2R (103222835): melanocortin 2 receptor [K04200]
PRKACG (103219549): protein kinase cAMP-activated catalytic subunit gamma [K04345; EC 2.7.11.11]
PRKACB (103224540): protein kinase cAMP-activated catalytic subunit beta [K04345; EC 2.7.11.11]
PRKACA (103234377): cAMP-dependent protein kinase catalytic subunit alpha-like [K04345; EC 2.7.11.11]
ATF4 (103223345): activating transcription factor 4 [K04374]
ATF2 (103217363): activating transcription factor 2 [K04450]
NR4A1 (103238335): nuclear receptor subfamily 4 group [K04465]
CAMK2G (103215984): calcium/calmodulin dependent protein kinase II gamma [K04515; EC 2.7.11.17]
CAMK2B (103226136): calcium/calmodulin dependent protein kinase II beta [K04515; EC 2.7.11.17]
CAMK2D (103236144): calcium/calmodulin dependent protein kinase II delta [K04515; EC 2.7.11.17]
CAMK2A (103244792): calcium/calmodulin dependent protein kinase II alpha [K04515; EC 2.7.11.17]
103243499: neuroendocrine secretory protein 55 [K04632]
GNAS (103243509): GNAS complex locus [K04632]
GNAQ (103219624): G protein subunit alpha q [K04634]
GNA11 (103233670): G protein subunit alpha 11 [K04635]
CACNA1C (103218385): calcium voltage-gated channel subunit alpha1 [K04850]
CACNA1D (103227762): calcium voltage-gated channel subunit alpha1 [K04851]
CACNA1F (103231971): calcium voltage-gated channel subunit alpha1 F [K04853]
CACNA1G (103242929): calcium voltage-gated channel subunit alpha1 G [K04854]
CACNA1H (103225802): calcium voltage-gated channel subunit alpha1 H [K04855]
CACNA1I (103223347): calcium voltage-gated channel subunit alpha1 I [K04856]
CACNA1S (103230339): calcium voltage-gated channel subunit alpha1 S [K04857]
KCNK3 (103220628): potassium two pore domain channel subfamily K member 3 [K04914]
KCNK9 (103237498): potassium two pore domain channel subfamily K member 9 [K04919]
ITPR1 (103227941): inositol 1,4,5-trisphosphate receptor type 1 [K04958]
ITPR2 (103218776): inositol 1,4,5-trisphosphate receptor type 2 [K04959]
ITPR3 (103221654): inositol 1,4,5-trisphosphate receptor type 3 [K04960]
KCNJ5 (103248811): potassium voltage-gated channel subfamily J member 5 [K04999]
POMC (103220653): proopiomelanocortin [K05228]
ATP2B2 (103228005): ATPase plasma membrane Ca2+ transporting 2 [K05850; EC 7.2.2.10]
ATP2B4 (103230273): ATPase plasma membrane Ca2+ transporting 4 [K05850; EC 7.2.2.10]
ATP2B3 (103232787): ATPase plasma membrane Ca2+ transporting 3 [K05850; EC 7.2.2.10]
ATP2B1 (103238835): ATPase plasma membrane Ca2+ transporting 1 [K05850; EC 7.2.2.10]
PLCB3 (103233299): phospholipase [K05858; EC 3.1.4.11]
PLCB2 (103245842): phospholipase [K05858; EC 3.1.4.11]
PLCB4 (103246591): phospholipase [K05858; EC 3.1.4.11]
PLCB1 (103246657): phospholipase [K05858; EC 3.1.4.11]
CAMK4 (103244326): calcium/calmodulin dependent protein kinase IV [K05869; EC 2.7.11.17]
CREB1 (103217717): cAMP responsive element binding protein 1 [K05870]
PRKD3 (103220478): protein kinase D3 [K06070; EC 2.7.11.13]
PRKD1 (103228769): protein kinase D1 [K06070; EC 2.7.11.13]
PRKD2 (103234921): protein kinase D2 [K06070; EC 2.7.11.13]
LIPE (103234777): lipase E, hormone sensitive type [K07188; EC 3.1.1.79]
CYP11B2 (103237547): cytochrome P450 family 11 subfamily [K07433; EC 1.14.15.4, 1.14.15.5]
ADCY1 (103226115): adenylate cyclase 1 [K08041; EC 4.6.1.1]
ADCY2 (103214981): adenylate cyclase 2 [K08042; EC 4.6.1.1]
ADCY3 (103220665): adenylate cyclase 3 [K08043; EC 4.6.1.1]
ADCY4 (103228726): adenylate cyclase 4 [K08044; EC 4.6.1.1]
ADCY5 (103228169): adenylate cyclase 5 [K08045; EC 4.6.1.1]
ADCY6 (103238242): adenylate cyclase 6 [K08046; EC 4.6.1.1]
ADCY7 (103232667): adenylate cyclase 7 [K08047; EC 4.6.1.1]
ADCY8 (103237447): adenylate cyclase 8 [K08048; EC 4.6.1.1]
ADCY9 (103227576): adenylate cyclase 9 [K08049; EC 4.6.1.1]
NR4A2 (103217123): nuclear receptor subfamily 4 group A member 2 [K08558]
CAMK1 (103227977): calcium/calmodulin dependent protein kinase I [K08794; EC 2.7.11.17]
CAMK1G (103230156): calcium/calmodulin dependent protein kinase IG [K08794; EC 2.7.11.17]
CAMK1D (103237895): calcium/calmodulin dependent protein kinase ID [K08794; EC 2.7.11.17]
CREB5 (103226299): cAMP responsive element binding protein 5 [K09047]
CREB3 (103219209): cAMP responsive element binding protein 3 [K09048]
CREB3L4 (103223942): cAMP responsive element binding protein 3 like 4 [K09048]
CREB3L2 (103226974): cAMP responsive element binding protein 3 like 2 [K09048]
CREB3L3 (103233716): cAMP responsive element binding protein 3 like 3 [K09048]
CREB3L1 (103236571): cAMP responsive element binding protein 3 like 1 [K09048]
ATF6B (103221718): activating transcription factor 6 beta [K09049]
ATF1 (103238307): activating transcription factor 1 [K09053]
AGT (103230737): angiotensinogen [K09821]
NPR1 (103223952): natriuretic peptide receptor 1 [K12323; EC 4.6.1.2]
NPPA (103225596): natriuretic peptide [K12334]
LDLR (103234364): low density lipoprotein receptor [K12473]
DAGLA (103234256): diacylglycerol lipase alpha [K13806; EC 3.1.1.116]
DAGLB (103246816): diacylglycerol lipase beta [K13806; EC 3.1.1.116]
SCARB1 (103239351): scavenger receptor class B member 1 [K13885]
ORAI1 (103239286): ORAI calcium release-activated calcium modulator 1 [K16056]
STAR (103215638): steroidogenic acute regulatory protein [K16931]
PRKCE (103220351): protein kinase [K18050; EC 2.7.11.13]
PDE2A (103248002): phosphodiesterase 2A [K18283; EC 3.1.4.17]
PRKCB (103229829): protein kinase [K19662; EC 2.7.11.13]
PRKCG (103235232): protein kinase [K19663; EC 2.7.11.13]
